Translation factors in Candidatus Syntrophocurvum alkaliphilum

Genome GCF_009734445.1 (Clostridia); 12 of 21 orthologous groups present.

- TufA, Translation elongation factor EF-Tu, a GTPase (COG0050): SYNTR_RS10785 (WP_156204511.1, 400 aa)
- Pth, Peptidyl-tRNA hydrolase (COG0193; EC 3.1.1.29): SYNTR_RS09600 (WP_156204311.1, 185 aa)
  an N-acyl-L-alpha-aminoacyl-tRNA + H2O = an N-acyl-L-amino acid + a tRNA + H(+)
- PrfA, Protein chain release factor RF1 (COG0216): SYNTR_RS10535 (WP_156204469.1, 355 aa)
- Efp, Translation elongation factor P (EF-P)/translation initiation factor 5A (eIF-5A) (COG0231): SYNTR_RS01700 (WP_156202891.1, 185 aa)
- Tsf, Translation elongation factor EF-Ts (COG0264): SYNTR_RS02930 (WP_156203119.1, 216 aa)
- InfC, Translation initiation factor IF-3 (COG0290): SYNTR_RS05530 (WP_197079233.1, 198 aa)
- InfA, Translation initiation factor IF-1 (COG0361): SYNTR_RS10990 (WP_156204550.1, 72 aa)
- FusA, Translation elongation factor EF-G, a GTPase (COG0480): SYNTR_RS03360 (WP_156203196.1, 678 aa), SYNTR_RS04875 (WP_156203474.1, 673 aa), SYNTR_RS10855 (WP_156204525.1, 694 aa)
- InfB, Translation initiation factor IF-2, a GTPase (COG0532): SYNTR_RS03010 (WP_156203134.1, 805 aa)
- PrfB, Protein chain release factor PrfB (COG1186): SYNTR_RS08860 (WP_243140174.1, 365 aa)
- SelB, Selenocysteine-specific translation elongation factor SelB (COG3276): SYNTR_RS10105 (WP_156204391.1, 634 aa)
- PrfC, Peptide chain release factor RF-3 (COG4108): SYNTR_RS08545 (WP_197079078.1, 531 aa)
Not found in this genome: SUI1 (COG0023), SUI2 (COG1093), GCD2 (COG1184), eRF1 (COG1503), GCD7 (COG1601), TIF6 (COG1976), EFB1 (COG2092), TEF1 (COG5256), GCD11 (COG5257)
